Nicotinate and nicotinamide metabolism in Chelativorans sp. BNC1
Subsystem of KBase model GCF_000014245.1, a genome-scale metabolic model of Chelativorans sp. BNC1. It holds 14 reactions and 16 genes.
The model file names no subsystems; reactions are grouped by the subsystem or pathway that their identifiers have in BiGG, VMH, KEGG or MetaCyc, so a group may be only a fragment of its pathway.

reaction | equation | compartment | EC | gene rule | PMID
Nicotinamide ribonucleotide phosphohydrolase | H2O + Nicotinamide ribonucleotide => Phosphate + N-Ribosylnicotinamide | cytosol | 3.1.3.5 | MESO_RS15565 | -
N-Ribosylnicotinamide:orthophosphate ribosyltransferase | Phosphate + N-Ribosylnicotinamide <=> H+ + Nicotinamide + Ribose 1-phosphate | cytosol | 2.4.2.1 | MESO_RS20265 and MESO_RS02460 | -
Nicotinamide amidohydrolase | H2O + Nicotinamide => NH3 + Niacin | cytosol | 3.5.1.19, 3.5.1.4 | MESO_RS18020 | -
Nicotinate D-ribonucleoside:orthophosphate ribosyltransferase | Phosphate + Nicotinate D-ribonucleoside <=> H+ + Niacin + Ribose 1-phosphate | cytosol | 2.4.2.1 | MESO_RS20265 and MESO_RS02460 | -
Nicotinate D-ribonucleotide:diphosphate phosphoribosyltransferase | PPi + Nicotinate ribonucleotide <=> PRPP + Niacin | cytosol | 2.4.2.11 | MESO_RS10565 | -
Nicotinate-nucleotide:pyrophosphate phosphoribosyltransferase (carboxylating) | H+ + PRPP + Quinolinate => CO2 + PPi + Nicotinate ribonucleotide | cytosol | 2.4.2.19 | MESO_RS14735 | -
Nicotinate D-ribonucleotide phosphohydrolase | H2O + Nicotinate ribonucleotide => Phosphate + Nicotinate D-ribonucleoside | cytosol | 3.1.3.5 | MESO_RS15565 | -
ATP:nicotinamide-nucleotide adenylyltransferase | ATP + Nicotinate ribonucleotide <=> PPi + Deamido-NAD | cytosol | 2.7.7.1, 2.7.7.18 | MESO_RS19255 | -
Deamido-NAD+:L-glutamine amido-ligase (AMP-forming) | H2O + ATP + L-Glutamine + Deamido-NAD => NAD + PPi + AMP + L-Glutamate + 2 H+ | cytosol | 6.3.5.1 | MESO_RS09175 and MESO_RS00505 | -
deamido-NAD+:ammonia ligase (AMP-forming) | ATP + NH3 + Deamido-NAD => NAD + PPi + AMP + 2 H+ | cytosol | 6.3.1.5, 6.3.5.1 | MESO_RS09175 and MESO_RS00505 and MESO_RS16355 | -
NADPH:NAD+ oxidoreductase (B-specific) | NAD + NADPH <=> NADH + NADP | cytosol | 1.6.1.1, 1.6.1.2, 1.6.1.3 | (MESO_RS15985 and MESO_RS15980) or MESO_RS15975 | -
ATP:NAD+ 2'-phosphotransferase | ATP + NAD <=> NADP + ADP + H+ | cytosol | 2.7.1.23 | MESO_RS10735 | -
L-aspartate:oxygen oxidoreductase | O2 + L-Aspartate => H2O2 + H+ + Iminoaspartate | cytosol | 1.4.3.16 | MESO_RS14740 | -
glycerone phosphate:iminosuccinate alkyltransferase (cyclizing) | Glycerone-phosphate + Iminoaspartate => 2 H2O + Phosphate + Quinolinate | cytosol | 2.5.1.72 | MESO_RS14745 | -

Genes: MESO_RS14745, MESO_RS15565, MESO_RS09175, MESO_RS00505, MESO_RS14735, MESO_RS18020, MESO_RS19255, MESO_RS20265, MESO_RS02460, MESO_RS15985, MESO_RS15980, MESO_RS15975, MESO_RS10565, MESO_RS10735, MESO_RS14740, MESO_RS16355